# Phosphonate and phosphinate metabolism - Paenibacillus chitinolyticus
KEGG pathway pchi00440
Organism: Paenibacillus chitinolyticus (Prokaryotes > Bacteria > Bacilli > Paenibacillus)
The steps and any description are KEGG's general ones. This genome's genes are matched to them by orthology.
Class: Metabolism > Metabolism of other amino acids

Natural products containing carbon-phosphorous bonds, so-called C-P compounds, are derivatives of phosphonate and phosphinate with substitution of alkyl group for hydrogen of phosphorus-hydrogen bonds. C-P compounds have been found in many organisms, but only protists and bacteria, mostly Actinobacteria, have biosynthetic capacity. A common reaction in the biosynthetic pathway is C-P bond forming reaction from phosphoenolpyruvate (PEP) to phosphonopyruvate (PnPy) catalyzed by PEP phosphomutase. 2-Aminoethylphosphonate (AEP) is the most abundant C-P compound in the natural world. AEP derivatives include phosphonoprotein, phosphonoglycan, and phosphonolipid. Other known C-P compounds are bioactive substances used in medicine (antibiotics) and agriculture (herbicide) such as fosfomycin, FR-33289, rhizocticin, and bialaphos.

## Reactions
* Phosphoenolpyruvate <=> 3-Phosphonopyruvate (R00661, EC 5.4.2.9). Catalysed by phosphoenolpyruvate phosphomutase: aepX (PC41400_18315).
* 3-Phosphonopyruvate => Phosphonoacetaldehyde. 3-Phosphonopyruvate <=> Phosphonoacetaldehyde + CO2 (R04053, EC 4.1.1.82). Catalysed by phosphonopyruvate decarboxylase: aepY (PC41400_18310).
* Phosphonoacetaldehyde => Acetaldehyde. Phosphonoacetaldehyde + H2O <=> Acetaldehyde + Orthophosphate (R00747, EC 3.11.1.1). Catalysed by phosphonoacetaldehyde hydrolase: PC41400_27615.
* alpha-D-Ribose 1,2-cyclic phosphate 5-phosphate => D-Ribose 1,5-bisphosphate. alpha-D-Ribose 1,2-cyclic phosphate 5-phosphate + H2O <=> D-Ribose 1,5-bisphosphate (R10205, EC 3.1.4.55). Catalysed by phosphoribosyl 1,2-cyclic phosphate phosphodiesterase: PC41400_09635, PC41400_13910.
* 2-Aminoethylphosphonate => Phosphonoacetaldehyde. 2-Aminoethylphosphonate + Pyruvate <=> Phosphonoacetaldehyde + L-Alanine (R04152, EC 2.6.1.37). Catalysed by 2-aminoethylphosphonate-pyruvate transaminase: PC41400_18305, phnW (PC41400_27610).
